Organism: Oryza sativa ssp. japonica
Source: MapMan bin assignment (PLAZA 5.0)

Genes assigned to this bin (1):
- LOC9268954 (pentatricopeptide repeat-containing protein At5g64320, mitochondrial)

MapMan bin: RNA processing > organelle machinery > pre-mRNA splicing > mitochondrial RNA splicing > splicing factor (MTL1)
Identifier: 16.11.4.2.5
Parent bin: RNA processing > organelle machinery > pre-mRNA splicing > mitochondrial RNA splicing
